# RNA processing > RNA modification > tRNA maturation > tRNA methylation > TRM7-TRM732/TRM734 tRNA cytidine/guanine-methyltransferase complex > component TRM7

Organism: Oryza sativa Japonica Group
Source: MapMan bin assignment (MapMan store resource 541)

Genes assigned to this bin (1):
- LOC4342000 (putative tRNA (cytidine(32)/guanosine(34)-2'-O)-methyltransferase)

Identifier: 16.2.4.12.2.1
Parent bin: RNA processing > RNA modification > tRNA maturation > tRNA methylation > TRM7-TRM732/TRM734 tRNA cytidine/guanine-methyltransferase complex
